UMP biosynthesis via de novo pathway in Vagococcus fluvialis

Class: Pyrimidine metabolism. Proteins placed by automatic annotation (unreviewed entries).

Sub-pathway: (S)-dihydroorotate from bicarbonate
Step 1 of 3: carbamoyl-phosphate synthase (glutamine-hydrolyzing) (EC 6.3.5.5); glutaminase (EC 3.5.1.2). Genes: carA (CBF32_10540, A0A369AXZ8)
  hydrogencarbonate + L-glutamine + 2 ATP + H2O = carbamoyl phosphate + L-glutamate + 2 ADP + phosphate + 2 H(+) [RHEA:18633]
  L-glutamine + H2O = L-glutamate + NH4(+) [RHEA:15889]
Step 1 of 3: carbamoyl-phosphate synthase (glutamine-hydrolyzing) (EC 6.3.5.5); carbamoyl-phosphate synthase (ammonia) (EC 6.3.4.16). Genes: carB (CBF32_10545, A0A369AT99)
  hydrogencarbonate + L-glutamine + 2 ATP + H2O = carbamoyl phosphate + L-glutamate + 2 ADP + phosphate + 2 H(+) [RHEA:18633]
  hydrogencarbonate + NH4(+) + 2 ATP = carbamoyl phosphate + 2 ADP + phosphate + 2 H(+) [RHEA:18029]
Step 2 of 3: aspartate carbamoyltransferase (EC 2.1.3.2). Genes: pyrB (CBF32_10530, A0A369ASG8)
  carbamoyl phosphate + L-aspartate = N-carbamoyl-L-aspartate + phosphate + H(+) [RHEA:20013]
Step 3 of 3: dihydroorotase (EC 3.5.2.3). Genes: pyrC (CBF32_10535, A0A369ATI3)
  (S)-dihydroorotate + H2O = N-carbamoyl-L-aspartate + H(+) [RHEA:24296]

Sub-pathway: orotate from (S)-dihydroorotate (NAD(+) route)
Step 1 of 1: dihydroorotate dehydrogenase (NAD(+)) (EC 1.3.1.14). Genes: pyrD (CBF32_10555, A0A369AVR8)
  (S)-dihydroorotate + NAD(+) = orotate + NADH + H(+) [RHEA:13513]
  (S)-dihydroorotate + A = orotate + AH2 [RHEA:18073]

Sub-pathway: UMP from orotate
Step 1 of 2: orotate phosphoribosyltransferase (EC 2.4.2.10). Genes: pyrE (CBF32_10565, A0A369ASJ0)
  orotidine 5'-phosphate + diphosphate = orotate + 5-phospho-alpha-D-ribose 1-diphosphate [RHEA:10380]
Step 2 of 2: orotidine-5'-phosphate decarboxylase (EC 4.1.1.23). Genes: pyrF (CBF32_10560, A0A369AVE2)
  orotidine 5'-phosphate + H(+) = UMP + CO2 [RHEA:11596]

Not placed at a step:
Other members. Genes: pyrK (CBF32_10550, A0A369AVP6)
